GMP biosynthesis via salvage pathway in Limosilactobacillus ingluviei

Class: Purine metabolism. Proteins placed by automatic annotation (unreviewed entries).

Sub-pathway: GMP from guanine
Step 1 of 1: hypoxanthine phosphoribosyltransferase (EC 2.4.2.8). Genes: IV41_GL000366 (A0A0R2H360)
  IMP + diphosphate = hypoxanthine + 5-phospho-alpha-D-ribose 1-diphosphate [RHEA:17973]
  GMP + diphosphate = guanine + 5-phospho-alpha-D-ribose 1-diphosphate [RHEA:25424]
Step 1 of 1: hypoxanthine phosphoribosyltransferase (EC 2.4.2.8). Genes: IV41_GL001132 (A0A0R2GX96)
  GMP + diphosphate = guanine + 5-phospho-alpha-D-ribose 1-diphosphate [RHEA:25424]
  IMP + diphosphate = hypoxanthine + 5-phospho-alpha-D-ribose 1-diphosphate [RHEA:17973]
